Organism: Actibacterium atlanticum. Proteins placed by automatic annotation (unreviewed entries).

Sub-pathway: 2-amino-4-hydroxy-6-hydroxymethyl-7,8-dihydropteridine diphosphate from 7,8-dihydroneopterin triphosphate
Step 3 of 4: dihydroneopterin aldolase (EC 4.1.2.25). Genes: ATO10_15235 (A0A058ZI24)
  7,8-dihydroneopterin = 6-hydroxymethyl-7,8-dihydropterin + glycolaldehyde [RHEA:10540]

Sub-pathway: 7,8-dihydrofolate from 2-amino-4-hydroxy-6-hydroxymethyl-7,8-dihydropteridine diphosphate and 4-aminobenzoate
Step 1 of 2: dihydropteroate synthase (EC 2.5.1.15). Genes: ATO10_15230 (A0A058ZGX5)
  (7,8-dihydropterin-6-yl)methyl diphosphate + 4-aminobenzoate = 7,8-dihydropteroate + diphosphate [RHEA:19949]
Step 2 of 2: tetrahydrofolate synthase (EC 6.3.2.17); dihydrofolate synthase (EC 6.3.2.12). Genes: ATO10_07632 (A0A058ZL43)
  (6S)-5,6,7,8-tetrahydrofolyl-(gamma-L-Glu)(n) + L-glutamate + ATP = (6S)-5,6,7,8-tetrahydrofolyl-(gamma-L-Glu)(n+1) + ADP + phosphate + H(+) [RHEA:10580]
  7,8-dihydropteroate + L-glutamate + ATP = 7,8-dihydrofolate + ADP + phosphate + H(+) [RHEA:23584]
  10-formyltetrahydrofolyl-(gamma-L-Glu)(n) + L-glutamate + ATP = 10-formyltetrahydrofolyl-(gamma-L-Glu)(n+1) + ADP + phosphate + H(+) [RHEA:51904]
  (6R)-5,10-methylenetetrahydrofolyl-(gamma-L-Glu)(n) + L-glutamate + ATP = (6R)-5,10-methylenetetrahydrofolyl-(gamma-L-Glu)(n+1) + ADP + phosphate + H(+) [RHEA:51912]

Pathway: tetrahydrofolate biosynthesis (cofactor biosynthesis) in Actibacterium atlanticum.
